Integrin signaling - Alternaria alternata
KEGG pathway aalt04518
Organism: Alternaria alternata (Eukaryotes > Fungi > Ascomycetes > Dothideomycetes)
Genes are placed on KEGG's reference pathway by orthology. The organism may not use every step.

Interactions and regulation (reference wiring, genes placed by orthology)
- CC77DRAFT_926615 [AKT] activates CC77DRAFT_1091695 [MTOR] by phosphorylation.

Genes
- CC77DRAFT_923880: hypothetical protein [K04392]
- CC77DRAFT_27800: hypothetical protein [K04393]
- CC77DRAFT_147395: glycogen synthase kinase-3 beta [K03083; EC 2.7.11.26]
- CC77DRAFT_926615: kinase-like protein [K04456; EC 2.7.11.1]
- CC77DRAFT_1091695: ARM repeat-containing protein [K07203; EC 2.7.11.1]
